# Cellular respiration > oxidative phosphorylation > cytochrome c oxidase complex

Organism: Oryza sativa ssp. indica
Source: MapMan bin assignment (PLAZA 5.0)

Cellular respiration > oxidative phosphorylation > cytochrome c oxidase complex > core components (9):
OsR498G0204918400.01, OsR498G0306085500.01, OsR498G0101528100.01, OsR498G0714773800.01, OsR498G0408833600.01, OsR498G0022201600.01, OsR498G0307126300.01, OsR498G0611894700.01, OsR498G0611608400.01

Cellular respiration > oxidative phosphorylation > cytochrome c oxidase complex > accessory assembly components (10):
OsR498G0305121100.01 OsR498G0816380700.01 OsR498G0917282000.01 OsR498G0307299600.01 OsR498G0204928600.01 OsR498G0306941400.01 OsR498G0305726500.01 OsR498G1019058300.01 OsR498G0917472900.01 OsR498G0305411000.01

Identifier: 2.4.5
Parent bin: Cellular respiration > oxidative phosphorylation
Child terms with annotated genes: Cellular respiration > oxidative phosphorylation > cytochrome c oxidase complex > core components (9); Cellular respiration > oxidative phosphorylation > cytochrome c oxidase complex > accessory assembly components (10)
